L-leucine biosynthesis in Clostridium tyrobutyricum DIVETGP

Class: Amino-acid biosynthesis. Proteins placed by automatic annotation (unreviewed entries).

Sub-pathway: L-leucine from 3-methyl-2-oxobutanoate
Step 1 of 4: 2-isopropylmalate synthase (EC 2.3.3.13). Genes: leuA (CTDIVETGP_2080, W6N6Z4)
  3-methyl-2-oxobutanoate + acetyl-CoA + H2O = (2S)-2-isopropylmalate + CoA + H(+) [RHEA:21524]
Step 2 of 4: 3-isopropylmalate dehydratase (EC 4.2.1.33). Genes: leuC (CTDIVETGP_2081, W6N6I9), leuD (CTDIVETGP_2082, W6NJ08)
  (2R,3S)-3-isopropylmalate = (2S)-2-isopropylmalate [RHEA:32287]
Step 3 of 4: 3-isopropylmalate dehydrogenase (EC 1.1.1.85). Genes: leuB (CTDIVETGP_2083, W6N5X3)
  (2R,3S)-3-isopropylmalate + NAD(+) = 4-methyl-2-oxopentanoate + CO2 + NADH [RHEA:32271]
Step 4 of 4: branched-chain-amino-acid transaminase (EC 2.6.1.42). Genes: ilvE (CTDIVETGP_2398, W6N6M1)
  L-valine + 2-oxoglutarate = 3-methyl-2-oxobutanoate + L-glutamate [RHEA:24813]
  L-leucine + 2-oxoglutarate = 4-methyl-2-oxopentanoate + L-glutamate [RHEA:18321]
  L-isoleucine + 2-oxoglutarate = (S)-3-methyl-2-oxopentanoate + L-glutamate [RHEA:24801]
